One subsystem of EMBL GEMs Marmoricola aequoreus NRRL B 24464, a genome-scale metabolic model of Marmoricola aequoreus NRRL B 24464: 46 reactions and 20 genes.
The model file names no subsystems; reactions are grouped by the subsystem or pathway that their identifiers have in BiGG, VMH, KEGG or MetaCyc, so a group may be only a fragment of its pathway.

1. Acyl-CoA dehydrogenase (butanoyl-CoA), EC 1.3.99.3
   Butanoyl-CoA + FAD <=> Crotonoyl-CoA + FADH2  (cytosol)
   Genes: WP_030482756.1 or WP_030482757.1 or WP_030482997.1 or WP_030483838.1 or WP_030485009.1 or WP_084596934.1

2. 3-hydroxyacyl-CoA dehydratase (3-hydroxybutanoyl-CoA), EC 4.2.1.55
   (S)-3-Hydroxybutanoyl-CoA <=> Crotonoyl-CoA + H2O  (cytosol)
   Genes: WP_030483377.1 or WP_030484990.1 or WP_051706013.1

3. Acyl-CoA dehydrogenase (hexanoyl-CoA), EC 1.3.99.3
   FAD + Hexanoyl-CoA (n-C6:0CoA) <=> FADH2 + Trans-Hex-2-enoyl-CoA  (cytosol)
   Genes: WP_030482756.1 or WP_030482757.1 or WP_030482997.1 or WP_030483838.1 or WP_030485009.1 or WP_084596934.1

4. 3-hydroxyacyl-CoA dehydratase (3-hydroxyhexanoyl-CoA), EC 4.2.1.74
   (S)-3-Hydroxyhexanoyl-CoA <=> H2O + Trans-Hex-2-enoyl-CoA  (cytosol)
   Genes: WP_030483377.1 or WP_030484990.1 or WP_051706013.1

5. Acyl-CoA dehydrogenase (octanoyl-CoA), EC 1.3.99.3
   FAD + Octanoyl-CoA (n-C8:0CoA) <=> FADH2 + Trans-Oct-2-enoyl-CoA  (cytosol)
   Genes: WP_030482756.1 or WP_030482757.1 or WP_030483838.1 or WP_030485009.1 or WP_084596934.1

6. 3-hydroxyacyl-CoA dehydratase (3-hydroxyoctanoyl-CoA), EC 4.2.1.74
   (S)-3-Hydroxyoctanoyl-CoA <=> H2O + Trans-Oct-2-enoyl-CoA  (cytosol)
   Genes: WP_030483377.1 or WP_030484990.1 or WP_051706013.1

7. Acyl-CoA dehydrogenase (dodecanoyl-CoA), EC 1.3.99.3
   Dodecanoyl-CoA (n-C12:0CoA) + FAD => Trans-Dodec-2-enoyl-CoA + FADH2  (cytosol)
   Genes: WP_030482756.1 or WP_030482757.1 or WP_030483838.1 or WP_030485009.1 or WP_084596934.1

8. 3-hydroxyacyl-CoA dehydratase (3-hydroxydodecanoyl-CoA), EC 4.2.1.74
   (S)-3-Hydroxydodecanoyl-CoA <=> Trans-Dodec-2-enoyl-CoA + H2O  (cytosol)
   Genes: WP_030483377.1 or WP_030484990.1 or WP_051706013.1

9. Acyl-CoA dehydrogenase (tetradecanoyl-CoA), EC 1.3.99.3
   FAD + Tetradecanoyl-CoA (n-C14:0CoA) <=> FADH2 + Trans-Tetradec-2-enoyl-CoA  (cytosol)
   Genes: WP_030482756.1 or WP_030482757.1 or WP_030483838.1 or WP_030485009.1 or WP_084596934.1

10. 3-cis-2-trans-enoyl-CoA isomerase, EC 5.3.3.8
   Tetradecenoyl-CoA (n-C14:1CoA) <=> Trans-Tetradec-2-enoyl-CoA  (cytosol)
   Genes: WP_030482609.1 or WP_030483377.1 or WP_030484990.1 or WP_051706013.1

11. 3-hydroxyacyl-CoA dehydratase (3-hydroxytetradecanoyl-CoA), EC 4.2.1.74
   (S)-3-Hydroxytetradecanoyl-CoA <=> H2O + Trans-Tetradec-2-enoyl-CoA  (cytosol)
   Genes: WP_030483377.1 or WP_030484990.1 or WP_051706013.1

12. Acyl-CoA dehydrogenase (octadecanoyl-CoA)
   FAD + Stearoyl-CoA (n-C18:0CoA) <=> FADH2 + Trans-Octadec-2-enoyl-CoA  (cytosol)
   Genes: WP_030482756.1 or WP_030482757.1 or WP_030483838.1 or WP_030485009.1 or WP_084596934.1

13. 3-cis-2-trans-enoyl-CoA isomerase, EC 5.3.3.8
   Octadecenoyl-CoA (n-C18:1CoA) <=> Trans-Octadec-2-enoyl-CoA  (cytosol)
   Genes: WP_030482609.1 or WP_030483377.1 or WP_030484990.1 or WP_051706013.1

14. 3-hydroxyacyl-CoA dehydratase (3-hydroxyoctadecanoyl-CoA), EC 4.2.1.134
   (S)-3-Hydroxyoctadecanoyl-CoA <=> H2O + Trans-Octadec-2-enoyl-CoA  (cytosol)
   Genes: WP_030483377.1 or WP_030484990.1 or WP_051706013.1

15. 3-cis-2-trans-enoyl-CoA isomerase, EC 5.3.3.8
   Hexadecenoyl-CoA (n-C16:1CoA) <=> Trans-Hexadec-2-enoyl-CoA  (cytosol)
   Genes: WP_030482609.1 or WP_030483377.1 or WP_030484990.1 or WP_051706013.1

16. Acyl-CoA dehydrogenase (hexadecanoyl-CoA), EC 1.3.99.3
   FAD + Palmitoyl-CoA (n-C16:0CoA) <=> FADH2 + Trans-Hexadec-2-enoyl-CoA  (cytosol)
   Genes: WP_030482756.1 or WP_030482757.1 or WP_030483838.1 or WP_030485009.1 or WP_084596934.1

17. 3-hydroxyacyl-CoA dehydratase (3-hydroxyhexadecanoyl-CoA), EC 4.2.1.74
   (S)-3-Hydroxyhexadecanoyl-CoA <=> H2O + Trans-Hexadec-2-enoyl-CoA  (cytosol)
   Genes: WP_030483377.1 or WP_030484990.1 or WP_051706013.1

18. Acetyl-CoA C-acetyltransferase, EC 2.3.1.9
   2 Acetyl-CoA <=> Acetoacetyl-CoA + CoA  (cytosol)
   Genes: WP_030482603.1 or WP_030483738.1 or WP_030484429.1 or WP_030485240.1 or WP_084597258.1

19. 3-hydroxyacyl-CoA dehydrogenase (acetoacetyl-CoA), EC 1.1.1.35
   Acetoacetyl-CoA + H+ + NADH <=> (S)-3-Hydroxybutanoyl-CoA + NAD+  (cytosol)
   Genes: WP_030482674.1 or WP_030483113.1

20. 3-hydroxyacyl-CoA dehydrogenase (acetoacetyl-CoA), EC 1.1.1.35
   (S)-3-Hydroxybutanoyl-CoA + NAD+ => Acetoacetyl-CoA + H+ + NADH  (cytosol)
   Genes: WP_030482609.1 or WP_030485117.1

21. 3-ketoacyl-CoA thiolase, EC 2.3.1.9
   Acetoacetyl-CoA + CoA => 2 Acetyl-CoA  (cytosol)
   Genes: WP_030485240.1 or WP_084597258.1

22. Acetyl-CoA C-acyltransferase (butanoyl-CoA) (r), EC 2.3.1.9
   Acetyl-CoA + Butanoyl-CoA <=> 3-Oxohexanoyl-CoA + CoA  (cytosol)
   Genes: WP_030483738.1 or WP_030485240.1 or WP_084597258.1

23. 3-hydroxyacyl-CoA dehydrogenase (3-oxohexanoyl-CoA), EC 1.1.1.35
   3-Oxohexanoyl-CoA + H+ + NADH <=> (S)-3-Hydroxyhexanoyl-CoA + NAD+  (cytosol)
   Genes: WP_030482674.1 or WP_030483113.1

24. 3-hydroxyacyl-CoA dehydrogenase (3-oxohexanoyl-CoA), EC 1.1.1.35
   (S)-3-Hydroxyhexanoyl-CoA + NAD+ => 3-Oxohexanoyl-CoA + H+ + NADH  (cytosol)
   Genes: WP_030482609.1 or WP_030485117.1

25. Acetyl-CoA C-acyltransferase (hexanoyl-CoA) (r), EC 2.3.1.9
   Acetyl-CoA + Hexanoyl-CoA (n-C6:0CoA) <=> 3-Oxooctanoyl-CoA + CoA  (cytosol)
   Genes: WP_030483738.1 or WP_030485240.1 or WP_084597258.1

26. 3-hydroxyacyl-CoA dehydrogenase (3-oxooctanoyl-CoA), EC 1.1.1.35
   3-Oxooctanoyl-CoA + H+ + NADH <=> (S)-3-Hydroxyoctanoyl-CoA + NAD+  (cytosol)
   Genes: WP_030482674.1 or WP_030483113.1

27. 3-hydroxyacyl-CoA dehydrogenase (3-oxooctanoyl-CoA), EC 1.1.1.35
   (S)-3-Hydroxyoctanoyl-CoA + NAD+ => 3-Oxooctanoyl-CoA + H+ + NADH  (cytosol)
   Genes: WP_030482609.1 or WP_030485117.1

28. Acetyl-CoA C-acyltransferase (octanoyl-CoA) (r), EC 2.3.1.9
   Acetyl-CoA + Octanoyl-CoA (n-C8:0CoA) <=> 3-Oxodecanoyl-CoA + CoA  (cytosol)
   Genes: WP_030483738.1 or WP_030485240.1 or WP_084597258.1

29. 3-hydroxyacyl-CoA dehydrogenase (3-oxodecanoyl-CoA), EC 1.1.1.35
   3-Oxodecanoyl-CoA + H+ + NADH <=> (S)-3-Hydroxydecanoyl-CoA + NAD+  (cytosol)
   Genes: WP_030482674.1 or WP_030483113.1

30. 3-hydroxyacyl-CoA dehydratase (3-hydroxydecanoyl-CoA), EC 4.2.1.74
   (S)-3-Hydroxydecanoyl-CoA <=> Trans-Dec-2-enoyl-CoA + H2O  (cytosol)
   Genes: WP_030483377.1 or WP_030484990.1 or WP_051706013.1

31. Acyl-CoA dehydrogenase (decanoyl-CoA), EC 1.3.99.3
   Decanoyl-CoA (n-C10:0CoA) + FAD <=> Trans-Dec-2-enoyl-CoA + FADH2  (cytosol)
   Genes: WP_030482756.1 or WP_030482757.1 or WP_030483838.1 or WP_030485009.1 or WP_084596934.1

32. 3-hydroxyacyl-CoA dehydrogenase (3-oxodecanoyl-CoA), EC 1.1.1.35
   (S)-3-Hydroxydecanoyl-CoA + NAD+ => 3-Oxodecanoyl-CoA + H+ + NADH  (cytosol)
   Genes: WP_030482609.1 or WP_030485117.1

33. Acetyl-CoA C-acyltransferase (dodecanoyl-CoA) (r), EC 2.3.1.9
   Acetyl-CoA + Dodecanoyl-CoA (n-C12:0CoA) <=> 3-Oxotetradecanoyl-CoA + CoA  (cytosol)
   Genes: WP_030483738.1 or WP_030485240.1 or WP_084597258.1

34. 3-hydroxyacyl-CoA dehydrogenase (3-oxotetradecanoyl-CoA), EC 1.1.1.35
   3-Oxotetradecanoyl-CoA + H+ + NADH <=> (S)-3-Hydroxytetradecanoyl-CoA + NAD+  (cytosol)
   Genes: WP_030482674.1 or WP_030483113.1

35. 3-hydroxyacyl-CoA dehydrogenase (3-oxotetradecanoyl-CoA), EC 1.1.1.35
   (S)-3-Hydroxytetradecanoyl-CoA + NAD+ => 3-Oxotetradecanoyl-CoA + H+ + NADH  (cytosol)
   Genes: WP_030482609.1 or WP_030485117.1

36. Acetyl-CoA C-acyltransferase (tetradecanoyl-CoA) (r), EC 2.3.1.9
   Acetyl-CoA + Tetradecanoyl-CoA (n-C14:0CoA) <=> 3-Oxohexadecanoyl-CoA + CoA  (cytosol)
   Genes: WP_030483738.1 or WP_030485240.1 or WP_084597258.1

37. 3-hydroxyacyl-CoA dehydrogenase (3-oxohexadecanoyl-CoA), EC 1.1.1.35
   3-Oxohexadecanoyl-CoA + H+ + NADH <=> (S)-3-Hydroxyhexadecanoyl-CoA + NAD+  (cytosol)
   Genes: WP_030482674.1 or WP_030483113.1

38. 3-hydroxyacyl-CoA dehydrogenase (3-oxohexadecanoyl-CoA), EC 1.1.1.35
   (S)-3-Hydroxyhexadecanoyl-CoA + NAD+ => 3-Oxohexadecanoyl-CoA + H+ + NADH  (cytosol)
   Genes: WP_030482609.1 or WP_030485117.1

39. Acetyl-CoA acyltransferase (hexadecanoyl-CoA), (r)
   3-Oxooctadecanoyl-CoA + CoA <=> Acetyl-CoA + Palmitoyl-CoA (n-C16:0CoA)  (cytosol)
   Genes: WP_030483738.1 or WP_030485240.1 or WP_084597258.1

40. Acetyl-CoA carboxylase, EC 6.4.1.2
   Acetyl-CoA + ATP + Bicarbonate => ADP + H+ + Malonyl-CoA + Phosphate  (cytosol)
   Genes: WP_051706127.1 and WP_051706841.1

41. Malonyl-CoA-ACP transacylase, EC 2.3.1.86
   Acyl carrier protein + Malonyl-CoA <=> CoA + Malonyl-[acyl-carrier protein]  (cytosol)

42. Acetyl-CoA C-acyltransferase (decanoyl-CoA) (r), EC 2.3.1.9
   3-Oxododecanoyl-CoA + CoA => Acetyl-CoA + Decanoyl-CoA (n-C10:0CoA)  (cytosol)
   Genes: WP_030483738.1 or WP_030485240.1 or WP_084597258.1

43. 3-hydroxyacyl-CoA dehydrogenase (3-oxododecanoyl-CoA), EC 1.1.1.35
   3-Oxododecanoyl-CoA + H+ + NADH <=> (S)-3-Hydroxydodecanoyl-CoA + NAD+  (cytosol)
   Genes: WP_030482674.1 or WP_030483113.1

44. 3-hydroxyacyl-CoA dehydrogenase (3-oxododecanoyl-CoA), EC 1.1.1.35
   (S)-3-Hydroxydodecanoyl-CoA + NAD+ => 3-Oxododecanoyl-CoA + H+ + NADH  (cytosol)
   Genes: WP_030482609.1 or WP_030485117.1

45. 3-hydroxyacyl-CoA dehydrogenase (3-oxooctadecanoyl-CoA), peroxisomal, EC 1.1.1.35
   3-Oxooctadecanoyl-CoA + H+ + NADH <=> (S)-3-Hydroxyoctadecanoyl-CoA + NAD+  (cytosol)
   Genes: WP_030482674.1 or WP_030483113.1

46. 3-hydroxyacyl-CoA dehydrogenase (3-oxooctadecanoyl-CoA), EC 1.1.1.35
   (S)-3-Hydroxyoctadecanoyl-CoA + NAD+ => 3-Oxooctadecanoyl-CoA + H+ + NADH  (cytosol)
   Genes: WP_030482609.1

Subsystem: Membrane Lipid Metabolism